Dopamine biosynthesis in Platysternon megacephalum

Class: Catecholamine biosynthesis. Proteins placed by automatic annotation (unreviewed entries).

Other members. Genes: DR999_PMT08397 (A0A4D9EKM9)
